One subsystem of phaeogem Aureococcus anophagefferens, a genome-scale metabolic model of Aureococcus anophagefferens: 4 reactions and 10 genes.

- H+ + glycine + succinyl-CoA -> coenzyme A + 5-aminolevulinate + CO2 in the cytosol. Succinyl-CoA:glycine C-succinyl-transferase(decarboxylating), encoded by (EGB09042) or (EGB03985) or (EGB10697) or (EGB09097) or (EGB10081).
- 2 5-aminolevulinate -> H+ + 2 H2O + porphobilinogen in the cytosol. 5-Aminolevulinate hydro-lyase(adding 5-aminolevulinate and, encoded by EGB09611.
- 4 porphobilinogen + H2O -> preuroporphyrinogen + 4 ammonium in the cytosol. Porphobilinogen ammonia-lyase (polymerizing), encoded by EGB07188 and EGB07526.
- preuroporphyrinogen -> uroporphyrinogen-III + H2O in the cytosol. Hydroxymethylbilane hydro-lyase(cyclizing), encoded by (EGB02707) or (EGB08304) or (EGB07526).

Subsystem: tetrapyrrole biosynthesis II (from glycine)